Organism: Digitaria exilis
Source: MapMan bin assignment (PLAZA 5.0)

Aureusidin synthase (24):
Dexi6A01G0006450, Dexi6B01G0005890, Dexi5A01G0028340, Dexi6B01G0005870, Dexi6B01G0005920, Dexi6B01G0005990, Dexi6B01G0005940, Dexi4A01G0017650, Dexi6A01G0006470, Dexi7A01G0019080, Dexi6A01G0006460, Dexi4B01G0017290, Dexi6A01G0006490, Dexi6A01G0006500, Dexi5B01G0029750, Dexi7A01G0019320, Dexi4A01G0017660, Dexi6B01G0005900, Dexi5B01G0028600, Dexi7B01G0019900, Dexi6A01G0006480, Dexi5A01G0029490, Dexi6B01G0005930, Dexi6A01G0006510

MapMan bin: Secondary metabolism > phenolics > flavonoid biosynthesis > aurones
Identifier: 9.2.2.8
Parent bin: Secondary metabolism > phenolics > flavonoid biosynthesis
Child terms with annotated genes: Secondary metabolism > phenolics > flavonoid biosynthesis > aurones > aureusidin synthase (24)
